Regulon: Dca5928 targets
Species: Dianthus caryophyllus
Database: PlantRegMap
Method: promoter scan with the factor's binding motif, no further support

Genes with the motif in their promoter (1314):
Dca60502, Dca54209, Dca33003, Dca34940, Dca32106, Dca20874, Dca21344, Dca8385, Dca19645, Dca43660, Dca1182, Dca46858, Dca27437, Dca24776, Dca883, Dca45391, Dca2385, Dca26756, Dca1273, Dca29648, Dca50083, Dca21203, Dca43695, Dca22455, Dca58870,
Dca11291, Dca44565, Dca31183, Dca36382, Dca11126, Dca8704, Dca48918, Dca24778, Dca24844, Dca29817, Dca27269, Dca1952, Dca38360, Dca39988, Dca42164, Dca50387, Dca10839, Dca48872, Dca57789, Dca11093, Dca16740, Dca39669, Dca7240, Dca29080, Dca28731,
Dca35958, Dca50283, Dca647, Dca42909, Dca39068, Dca27991, Dca29959, Dca57921, Dca53607, Dca4102, Dca50878, Dca61146, Dca60018, Dca35989, Dca47831, Dca13249, Dca29219, Dca25905, Dca53192, Dca26208, Dca23418, Dca30710, Dca1072, Dca33107, Dca11878,
Dca2708, Dca10842, Dca41651, Dca26081, Dca49610, Dca30736, Dca22864, Dca48986, Dca14799, Dca35595, Dca58173, Dca59518, Dca9926, Dca56045, Dca59086, Dca45352, Dca58750, Dca48861, Dca49202, Dca7571, Dca24729, Dca60387, Dca61937, Dca16805, Dca29565,
Dca43456, Dca10375, Dca17885, Dca32004, Dca28079, Dca59720, Dca59289, Dca56960, Dca29946, Dca29088, Dca36782, Dca59183, Dca2008, Dca9213, Dca17593, Dca37814, Dca37102, Dca36989, Dca11428, Dca15017, Dca14174, Dca2984, Dca5751, Dca55092, Dca6994,
Dca50012, Dca28926, Dca615, Dca28382, Dca18658, Dca60913, Dca52488, Dca42912, Dca23268, Dca24777, Dca9327, Dca37424, Dca55555, Dca5870, Dca9392, Dca56502, Dca46069, Dca48198, Dca43280, Dca58752, Dca43304, Dca36204, Dca50623, Dca39975, Dca44398,
Dca50564, Dca10440, Dca58268, Dca19209, Dca55519, Dca18054, Dca22506, Dca60103, Dca24591, Dca7836, Dca40764, Dca28862, Dca46734, Dca34311, Dca17773, Dca41646, Dca19147, Dca62066, Dca14261, Dca36960, Dca41758, Dca53145, Dca35879, Dca31354, Dca34419,
Dca61706, Dca34938, Dca53062, Dca30087, Dca39090, Dca56216, Dca16951, Dca29276, Dca40039, Dca22531, Dca42606, Dca30841, Dca30474, Dca49197, Dca15340, Dca14098, Dca54337, Dca28748, Dca62199, Dca46682, Dca58014, Dca40999, Dca18058, Dca60360, Dca39167,
Dca42889, Dca58024, Dca9567, Dca17771, Dca13416, Dca58315, Dca27271, Dca20001, Dca55323, Dca3542, Dca59952, Dca22129, Dca10268, Dca23037, Dca4958, Dca20154, Dca45369, Dca19632, Dca31104, Dca49547, Dca47648, Dca2394, Dca14240, Dca60465, Dca54914,
Dca49313, Dca23203, Dca9645, Dca7921, Dca28655, Dca39403, Dca19611, Dca1398, Dca41122, Dca24710, Dca40417, Dca25819, Dca18530, Dca42784, Dca10618, Dca25357, Dca57799, Dca28467, Dca30562, Dca42511, Dca6479, Dca16836, Dca41259, Dca9908, Dca30893,
Dca17113, Dca10241, Dca137, Dca6646, Dca3975, Dca57945, Dca13541, Dca47151, Dca56871, Dca39256, Dca39248, Dca19567, Dca53233, Dca43196, Dca55049, Dca8164, Dca55214, Dca3781, Dca62132, Dca25456, Dca22771, Dca18807, Dca16562, Dca45963, Dca30006,
Dca36860, Dca55873, Dca20766, Dca53299, Dca53351, Dca32969, Dca16825, Dca41606, Dca4745, Dca16151, Dca42103, Dca36008, Dca52217, Dca7259, Dca43814, Dca4827, Dca49834, Dca26617, Dca54257, Dca10041, Dca3317, Dca19828, Dca34274, Dca50478, Dca27435,
Dca34179, Dca61342, Dca26536, Dca54355, Dca32032, Dca9255, Dca45694, Dca19650, Dca27500, Dca12825, Dca5130, Dca21748, Dca47389, Dca27263, Dca31766, Dca30403, Dca34107, Dca32655, Dca15536, Dca27739, Dca24838, Dca9413, Dca4829, Dca3423, Dca8443,
Dca24849, Dca59020, Dca62353, Dca44997, Dca45372, Dca31682, Dca60771, Dca10702, Dca21267, Dca34801, Dca46907, Dca53367, Dca48954, Dca17078, Dca24878, Dca8433, Dca58665, Dca60277, Dca12017, Dca2568, Dca20353, Dca25250, Dca5398, Dca44404, Dca6180,
Dca6045, Dca43289, Dca36077, Dca62412, Dca53666, Dca39278, Dca47195, Dca46992, Dca27249, Dca3617, Dca53382, Dca60247, Dca56627, Dca61020, Dca13862, Dca45212, Dca7467, Dca32515, Dca24781, Dca39198, Dca46827, Dca6269, Dca21871, Dca8636, Dca24032,
Dca44857, Dca4978, Dca27420, Dca117, Dca56648, Dca40692, Dca57873, Dca57107, Dca50684, Dca61878, Dca30566, Dca43836, Dca962, Dca22261, Dca8816, Dca38591, Dca25973, Dca24241, Dca35571, Dca17589, Dca20401, Dca55145, Dca30721, Dca4717, Dca19241,
Dca4078, Dca15726, Dca5221, Dca55571, Dca51280, Dca40452, Dca18737, Dca57092, Dca35292, Dca3034, Dca42704, Dca40935, Dca29555, Dca5399, Dca37839, Dca118, Dca58854, Dca44623, Dca14069, Dca5408, Dca45587, Dca26834, Dca38035, Dca21987, Dca23503,
Dca7946, Dca15388, Dca31237, Dca20866, Dca49787, Dca21801, Dca33331, Dca54574, Dca22156, Dca34325, Dca32717, Dca127, Dca36695, Dca36083, Dca54201, Dca54967, Dca55352, Dca36203, Dca58676, Dca8935, Dca36704, Dca885, Dca9358, Dca9104, Dca13705,
Dca55149, Dca23511, Dca34490, Dca2202, Dca35489, Dca8663, Dca3726, Dca34317, Dca41860, Dca14099, Dca41913, Dca25398, Dca23020, Dca58092, Dca49314, Dca8123, Dca18668, Dca7405, Dca32660, Dca55582, Dca27830, Dca13678, Dca17068, Dca2395, Dca10131,
Dca43496, Dca43462, Dca17615, Dca48053, Dca61182, Dca51210, Dca52311, Dca3789, Dca32387, Dca33995, Dca5800, Dca325, Dca10950, Dca6792, Dca57544, Dca21764, Dca13984, Dca18461, Dca54902, Dca39835, Dca40951, Dca23822, Dca59836, Dca340, Dca20388,
Dca2980, Dca37769, Dca42726, Dca11361, Dca54088, Dca17157, Dca27225, Dca18780, Dca25824, Dca59529, Dca60070, Dca1215, Dca53198, Dca14373, Dca10810, Dca11319, Dca36344, Dca35823, Dca9940, Dca47676, Dca21191, Dca30938, Dca25851, Dca58658, Dca17697,
Dca37257, Dca58924, Dca20646, Dca8951, Dca7129, Dca37281, Dca55034, Dca48279, Dca50816, Dca56205, Dca29649, Dca42861, Dca13750, Dca17413, Dca4962, Dca91, Dca62005, Dca57388, Dca51926, Dca23174, Dca47344, Dca16876, Dca48855, Dca33084, Dca36662,
Dca33665, Dca159, Dca32149, Dca31282, Dca8981, Dca54367, Dca378, Dca43315, Dca8434, Dca30268, Dca39346, Dca51654, Dca23973, Dca8709, Dca61074, Dca23604, Dca55413, Dca12108, Dca58493, Dca26309, Dca20524, Dca21518, Dca37574, Dca37873, Dca25430,
Dca24584, Dca6500, Dca41356, Dca8044, Dca50837, Dca35724, Dca34545, Dca29701, Dca21275, Dca58402, Dca24699, Dca12755, Dca29645, Dca48965, Dca667, Dca1219, Dca38896, Dca58130, Dca4840, Dca62395, Dca765, Dca10978, Dca46970, Dca70, Dca30164,
Dca7505, Dca38852, Dca34939, Dca45371, Dca40903, Dca4083, Dca23649, Dca25344, Dca23817, Dca17139, Dca48453, Dca31986, Dca48823, Dca34220, Dca7342, Dca5517, Dca50869, Dca59209, Dca55594, Dca58029, Dca51209, Dca62519, Dca1559, Dca34422, Dca15206,
Dca30864, Dca27438, Dca22953, Dca15978, Dca55933, Dca10264, Dca52881, Dca789, Dca22802, Dca17253, Dca57494, Dca32475, Dca26917, Dca12465, Dca39795, Dca19145, Dca33028, Dca61181, Dca10577, Dca19798, Dca43056, Dca35494, Dca52731, Dca45213, Dca27045,
Dca33904, Dca62521, Dca11310, Dca26376, Dca59340, Dca5301, Dca5106, Dca55336, Dca50464, Dca19816, Dca42538, Dca39989, Dca51695, Dca8264, Dca18233, Dca27206, Dca1717, Dca48384, Dca19425, Dca58104, Dca59719, Dca41643, Dca53201, Dca12020, Dca23752,
Dca17303, Dca53038, Dca14287, Dca2629, Dca4429, Dca47986, Dca27443, Dca16859, Dca541, Dca1040, Dca30271, Dca32285, Dca28752, Dca2584, Dca38898, Dca38110, Dca3105, Dca32010, Dca52216, Dca51846, Dca53725, Dca8350, Dca55069, Dca12645, Dca2103,
Dca14277, Dca52224, Dca49005, Dca23375, Dca54316, Dca47138, Dca10159, Dca53417, Dca46372, Dca61547, Dca26335, Dca54954, Dca26482, Dca32701, Dca42303, Dca5897, Dca24253, Dca17972, Dca56965, Dca55379, Dca36094, Dca41143, Dca51258, Dca4006, Dca17818,
Dca25437, Dca39853, Dca59640, Dca5785, Dca44828, Dca20976, Dca27492, Dca12556, Dca22832, Dca24504, Dca48613, Dca24497, Dca37773, Dca108, Dca9499, Dca17776, Dca15916, Dca23228, Dca39073, Dca36852, Dca9345, Dca1387, Dca30695, Dca32030, Dca55678,
Dca20541, Dca29305, Dca13080, Dca46783, Dca42094, Dca55570, Dca35012, Dca46442, Dca30817, Dca20038, Dca36036, Dca53051, Dca22153, Dca16365, Dca29192, Dca27661, Dca35570, Dca54360, Dca29406, Dca7280, Dca37709, Dca15936, Dca34657, Dca53396, Dca54806,
Dca31190, Dca32329, Dca20644, Dca11570, Dca3278, Dca20865, Dca58000, Dca13492, Dca40435, Dca2549, Dca58544, Dca23266, Dca31473, Dca58387, Dca22856, Dca18474, Dca11259, Dca58913, Dca29109, Dca35437, Dca58458, Dca2377, Dca23456, Dca28953, Dca33897,
Dca17796, Dca24872, Dca42163, Dca55814, Dca42783, Dca14862, Dca36091, Dca62456, Dca27907, Dca19026, Dca44675, Dca59113, Dca11648, Dca61863, Dca1074, Dca28963, Dca36861, Dca17621, Dca3135, Dca33489, Dca7001, Dca55083, Dca44200, Dca23227, Dca52728,
Dca58192, Dca1177, Dca22903, Dca29617, Dca62198, Dca2363, Dca11621, Dca46444, Dca5881, Dca48109, Dca48575, Dca25342, Dca11823, Dca47437, Dca29821, Dca47137, Dca48856, Dca39065, Dca30920, Dca50739, Dca11118, Dca12513, Dca5804, Dca57972, Dca50365,
Dca53729, Dca49524, Dca44966, Dca4490, Dca8284, Dca22532, Dca10963, Dca8221, Dca60239, Dca12821, Dca25277, Dca60968, Dca5596, Dca19666, Dca21821, Dca58603, Dca42112, Dca43640, Dca37848, Dca21292, Dca28380, Dca19170, Dca55732, Dca49583, Dca18258,
Dca12245, Dca30115, Dca59290, Dca28165, Dca33100, Dca23, Dca20037, Dca8065, Dca56939, Dca24292, Dca13035, Dca5920, Dca857, Dca21544, Dca14542, Dca9287, Dca31650, Dca26034, Dca45015, Dca30812, Dca43209, Dca5814, Dca23954, Dca53256, Dca51396,
Dca55035, Dca42213, Dca41874, Dca22954, Dca39000, Dca45784, Dca28125, Dca14854, Dca50383, Dca25782, Dca15318, Dca54501, Dca54767, Dca58964, Dca13458, Dca36067, Dca34364, Dca50477, Dca16268, Dca29145, Dca26836, Dca51386, Dca23813, Dca8133, Dca9710,
Dca12886, Dca27321, Dca27326, Dca40220, Dca38985, Dca54676, Dca28887, Dca29385, Dca50358, Dca45042, Dca36006, Dca60719, Dca46681, Dca44655, Dca15533, Dca27004, Dca1360, Dca40296, Dca8817, Dca30662, Dca13057, Dca43530, Dca37159, Dca38171, Dca32026,
Dca22559, Dca2757, Dca15821, Dca26778, Dca891, Dca6650, Dca33072, Dca44482, Dca44583, Dca38595, Dca53336, Dca4847, Dca58328, Dca43495, Dca47027, Dca49528, Dca795, Dca12189, Dca60386, Dca56494, Dca41909, Dca32647, Dca26433, Dca2111, Dca13348,
Dca33030, Dca20610, Dca62404, Dca43270, Dca4799, Dca4744, Dca3584, Dca3568, Dca514, Dca7518, Dca9134, Dca52957, Dca25625, Dca42543, Dca16593, Dca39197, Dca5040, Dca22685, Dca23714, Dca45078, Dca61991, Dca36466, Dca8079, Dca41366, Dca25984,
Dca61184, Dca60852, Dca37513, Dca3392, Dca7133, Dca35550, Dca56589, Dca16358, Dca38480, Dca56562, Dca39517, Dca30293, Dca10605, Dca12753, Dca29415, Dca39360, Dca62410, Dca37590, Dca59174, Dca32803, Dca47633, Dca60669, Dca37347, Dca54294, Dca59931,
Dca37462, Dca42814, Dca49232, Dca208, Dca40872, Dca26886, Dca3893, Dca47568, Dca57533, Dca7442, Dca2539, Dca15367, Dca61974, Dca4093, Dca8872, Dca36373, Dca43390, Dca39674, Dca18665, Dca49223, Dca7207, Dca47785, Dca36812, Dca17889, Dca28157,
Dca44818, Dca40321, Dca22386, Dca57573, Dca6929, Dca49085, Dca32985, Dca47402, Dca35380, Dca58066, Dca8664, Dca62623, Dca41289, Dca56665, Dca34469, Dca19014, Dca36936, Dca7908, Dca58242, Dca28101, Dca20357, Dca30546, Dca57045, Dca40206, Dca42613,
Dca60690, Dca54751, Dca49710, Dca33870, Dca51429, Dca27116, Dca45341, Dca17196, Dca55558, Dca56141, Dca56658, Dca12512, Dca37142, Dca10221, Dca54125, Dca28710, Dca20326, Dca30693, Dca19218, Dca49740, Dca39662, Dca5481, Dca11721, Dca32123, Dca61356,
Dca11735, Dca4990, Dca11030, Dca41055, Dca24480, Dca28876, Dca53993, Dca40169, Dca11087, Dca31563, Dca34251, Dca49380, Dca11137, Dca37672, Dca52323, Dca6620, Dca23519, Dca28166, Dca54102, Dca17, Dca41588, Dca53511, Dca29160, Dca44708, Dca9079,
Dca23013, Dca33976, Dca49330, Dca9788, Dca55134, Dca61572, Dca12782, Dca18546, Dca53480, Dca47714, Dca32318, Dca33318, Dca60603, Dca54054, Dca6720, Dca16234, Dca19552, Dca10437, Dca44167, Dca43222, Dca32900, Dca28923, Dca36890, Dca10865, Dca16415,
Dca44506, Dca39564, Dca55780, Dca47735, Dca10431, Dca59729, Dca9939, Dca7818, Dca48050, Dca21382, Dca53785, Dca47737, Dca54757, Dca9810, Dca36343, Dca5403, Dca41435, Dca22967, Dca56952, Dca10145, Dca23366, Dca34602, Dca24451, Dca39719, Dca27287,
Dca7159, Dca25024, Dca53615, Dca45861, Dca17165, Dca26758, Dca12423, Dca20753, Dca2533, Dca29822, Dca17505, Dca60184, Dca12943, Dca62458, Dca43763, Dca29238, Dca23162, Dca54315, Dca6862, Dca44868, Dca30687, Dca52401, Dca35772, Dca30577, Dca23151,
Dca60973, Dca43397, Dca32898, Dca1593, Dca29207, Dca49800, Dca18954, Dca258, Dca10066, Dca52608, Dca44045, Dca4380, Dca33277, Dca36803, Dca59843, Dca45144, Dca7359, Dca27589, Dca559, Dca57645, Dca49199, Dca6930, Dca25041, Dca21998, Dca58572,
Dca33086, Dca17631, Dca48968, Dca44558, Dca17008, Dca27687, Dca38834, Dca48167, Dca57631, Dca57874, Dca19128, Dca76, Dca12781, Dca41290, Dca28754, Dca31379, Dca10848, Dca16473, Dca45370, Dca43460, Dca28616, Dca32027, Dca22527, Dca55947, Dca26868,
Dca47247, Dca9534, Dca40615, Dca20710, Dca22238, Dca33717, Dca11438, Dca49646, Dca5550, Dca35187, Dca48523, Dca1422, Dca54890, Dca45703, Dca23447, Dca23895, Dca24685, Dca37506, Dca58234, Dca57694, Dca56007, Dca15182, Dca5865, Dca22558, Dca36106,
Dca54330, Dca58858, Dca10974, Dca43015, Dca29753, Dca250, Dca55579, Dca7443, Dca35332, Dca41457, Dca61434, Dca56138, Dca51934, Dca35511, Dca9427, Dca8, Dca8678, Dca19562, Dca32871, Dca22198, Dca54091, Dca39928, Dca7841, Dca61519, Dca11409,
Dca55363, Dca40693, Dca49621, Dca30317, Dca46368, Dca25664, Dca25902, Dca15477, Dca56581, Dca12488, Dca58654, Dca32009, Dca43210, Dca25124
